Fatty Acid Degradation in Zooshikella ganghwensis DSM 15267
Subsystem of EMBL GEMs Zooshikella ganghwensis DSM 15267, a genome-scale metabolic model of Zooshikella ganghwensis DSM 15267. It holds 3 reactions and 3 genes.
The model file names no subsystems; reactions are grouped by the subsystem or pathway that their identifiers have in BiGG, VMH, KEGG or MetaCyc, so a group may be only a fragment of its pathway.

1. Acyl-CoA dehydrogenase (butanoyl-CoA), EC 1.3.99.2
   Crotonoyl-CoA + H+ + Nicotinamide adenine dinucleotide - reduced => Butanoyl-CoA + Nicotinamide adenine dinucleotide  (cytosol)
   Genes: WP_027706967.1

2. Acyl-CoA dehydrogenase (hexanoyl-CoA), EC 1.3.1.44
   H+ + Trans-Hex-2-enoyl-CoA + Nicotinamide adenine dinucleotide - reduced => Hexanoyl-CoA (n-C6:0CoA) + Nicotinamide adenine dinucleotide  (cytosol)
   Genes: WP_027706967.1

3. Fatty acid  CoA ligase  tetradecanoate
   ATP + Coenzyme A + Tetradecanoate (n-C14:0) => AMP + Diphosphate + Tetradecanoyl-CoA (n-C14:0CoA)  (cytosol)
   Genes: WP_027707298.1 or WP_051311722.1

Genes: WP_027706967.1, WP_027707298.1, WP_051311722.1